Organism: Oryza alta
Source: MapMan bin assignment (PLAZA 5.0)

Genes assigned to this bin (2):
- GWHGAZTO006510
- GWHGAZTO058835

MapMan bin: Lipid metabolism > sphingolipid biosynthesis > ceramide glucosyltransferase (GCS)
Identifier: 5.4.12
Parent bin: Lipid metabolism > sphingolipid biosynthesis
